EMBL GEMs Arthrobacter globiformis NBRC 12137: Lipids
Organism: Arthrobacter globiformis NBRC 12137
6 reactions and 6 genes.
The model file names no subsystems; reactions are grouped by the subsystem or pathway that their identifiers have in BiGG, VMH, KEGG or MetaCyc, so a group may be only a fragment of its pathway.

1. Acetyl CoA C acyltransferase  decanoyl CoA (ACACT5r_1), EC 2.3.1.16
   Acetyl-CoA + Decanoyl CoA ⇌ 3-Oxododecanoyl-CoA + CoA  (cytosol)
   Genes: ARGLB_RS01410

2. Acetyl CoA C acyltransferase  dodecanoyl CoA (ACACT6r_1)
   Acetyl-CoA + Dodecanoyl CoA n C120CoA ⇌ 3-Oxotetradecanoyl-CoA + CoA  (cytosol)
   Genes: ARGLB_RS01410

3. Acyl CoA dehydrogenase  2 methylbutnoyl CoA (ACOAD20), EC 1.3.99.2
   O2 + 2 2-Methylbutanoyl-CoA → 2 H2O + 2 Trans-2-Methylbut-2-enoyl-CoA  (cytosol)
   Genes: ARGLB_RS11035 or ARGLB_RS20030

4. Acyl CoA dehydrogenase  decanoyl CoA (ACOAD4_1), EC 1.1.1, 1.3.99.3
   NAD+ + Decanoyl CoA ⇌ Trans-Dec-2-enoyl-CoA + H+ + NADH  (cytosol)
   Genes: ARGLB_RS20030 or ARGLB_RS02635

5. Acyl CoA dehydrogenase  dodecanoyl CoA (ACOAD5_1)
   NAD+ + Dodecanoyl CoA n C120CoA ⇌ H+ + NADH + Trans Dodec 2 enoyl CoA  (cytosol)
   Genes: ARGLB_RS20030 or ARGLB_RS02635

6. B-ketoacyl synthetase (n-C14:0) (KAS2), EC 2.3.1.41
   Acetyl-CoA + 17 H+ + 6 Malonyl-CoA + 12 NADPH → 6 CO2 + 7 CoA + 5 H2O + 12 NADP+ + Tetradecanoate (n-C14:0)  (cytosol)
   Genes: ARGLB_RS19315 and fabF

Genes: ARGLB_RS01410, ARGLB_RS11035, ARGLB_RS20030, ARGLB_RS02635, ARGLB_RS19315, fabF